L-serine biosynthesis in Brevundimonas viscosa

Class: Amino-acid biosynthesis. Proteins placed by automatic annotation (unreviewed entries).

Sub-pathway: L-serine from 3-phospho-D-glycerate
Step 1 of 3: phosphoglycerate dehydrogenase (EC 1.1.1.95); 2-oxoglutarate reductase (EC 1.1.1.399). Genes: SAMN05192570_2672 (A0A1I6SU38)
  (2R)-3-phosphoglycerate + NAD(+) = 3-phosphooxypyruvate + NADH + H(+) [RHEA:12641]
  (R)-2-hydroxyglutarate + NAD(+) = 2-oxoglutarate + NADH + H(+) [RHEA:49612]
Step 2 of 3: phosphoserine transaminase (EC 2.6.1.52). Genes: SAMN05192570_2444 (A0A1I6SI48)
  O-phospho-L-serine + 2-oxoglutarate = 3-phosphooxypyruvate + L-glutamate [RHEA:14329]
